Biotin biosynthesis in Streptomyces finlayi

Class: Cofactor biosynthesis. Proteins placed by automatic annotation (unreviewed entries).

Sub-pathway: 7,8-diaminononanoate from 8-amino-7-oxononanoate (SAM route)
Step 1 of 1: adenosylmethionine--8-amino-7-oxononanoate transaminase (EC 2.6.1.62). Genes: bioA (F0344_32055, A0A7G7BTF5)
  (8S)-8-amino-7-oxononanoate + S-adenosyl-L-methionine = S-adenosyl-4-methylsulfanyl-2-oxobutanoate + (7R,8S)-7,8-diammoniononanoate [RHEA:16861]

Sub-pathway: biotin from 7,8-diaminononanoate
Step 1 of 2: dethiobiotin synthase (EC 6.3.3.3). Genes: bioD (F0344_32050, A0A7G7BTF4)
  (7R,8S)-7,8-diammoniononanoate + CO2 + ATP = (4R,5S)-dethiobiotin + ADP + phosphate + 3 H(+) [RHEA:15805]
Step 2 of 2: biotin synthase (EC 2.8.1.6). Genes: bioB (F0344_32060, A0A7G7BW13)
  (4R,5S)-dethiobiotin + (sulfur carrier)-SH + 2 reduced [2Fe-2S]-[ferredoxin] + 2 S-adenosyl-L-methionine = (sulfur carrier)-H + biotin + 2 5'-deoxyadenosine + 2 L-methionine + 2 oxidized [2Fe-2S]-[ferredoxin] [RHEA:22060]
